# mitochondrial complex II deficiency pathway

Organism: Chlorocebus sabaeus
Source: Rat Genome Database Pathway Ontology annotations
Evidence codes: ISO sequence orthology

A condition resulting from alterations in the electron transport chain metabolic pathway involving the succinate dehydrogenase complex II.

Genes annotated directly: ISO from SMPDB (21):
- CS (citrate synthase)
- MDH2 (malate dehydrogenase 2)
- SDHA (succinate dehydrogenase complex flavoprotein subunit A)
- PDHB (pyruvate dehydrogenase E1 subunit beta)
- DLST (dihydrolipoamide S-succinyltransferase)
- OGDH (oxoglutarate dehydrogenase)
- IDH3G (isocitrate dehydrogenase (NAD(+)) 3 non-catalytic subunit gamma)
- SDHD (succinate dehydrogenase complex subunit D)
- FH (fumarate hydratase)
- ACO2 (aconitase 2)
- DLD (dihydrolipoamide dehydrogenase)
- IDH3A (isocitrate dehydrogenase (NAD(+)) 3 catalytic subunit alpha)
- MPC1 (mitochondrial pyruvate carrier 1)
- SDHB (succinate dehydrogenase complex iron sulfur subunit B)
- PC (pyruvate carboxylase)
- SUCLG2 (succinate-CoA ligase GDP-forming subunit beta)
- SDHC (succinate dehydrogenase complex subunit C)
- IDH3B (isocitrate dehydrogenase (NAD(+)) 3 non-catalytic subunit beta)
- PDHA1 (pyruvate dehydrogenase E1 subunit alpha 1)
- SUCLG1 (succinate-CoA ligase GDP/ADP-forming subunit alpha)
- DLAT (dihydrolipoamide S-acetyltransferase)

Identifier: PW:0001814
Synonyms: isolated mitochondrial respiratory chain complex II deficiency pathway; isolated succinate-coenzyme Q reductase deficiency pathway; isolated succinate-CoQ reductase deficiency pathway; isolated succinate-ubiquinone reductase deficiency pathway
Parent terms: is a mitochondrial disease pathway
